Klhl13
Organism: Rattus norvegicus (translated from human by orthology)
Identifier: F1LM44

Regulation collected from pathway and interaction resources:
Binding partners, no direction known: Cul3 [HINT, InnateDB, IntAct; PMID 17543862, 21145461, 30190310, 34591642]